Target: Dnah9
Organism: Rattus norvegicus (translated from human by orthology)
Evidence: text mining, prediction, high-throughput screens or automatic expansion of pathway diagrams; not curated as such by hand
Identifier: A0A8I6A869

Text-mined or predicted regulation:
Egr1 regulates transcription of Dnah9 [PAZAR, DoRothEA confidence D; PMID 20690147]
Transcription factors without a cited paper, each regulates transcription of Dnah9: A0A8I5ZMQ8, A6IHU9, Foxa1, Gata2, Gata3, Hnf4a, Tal1, Tfap2c [PAZAR, DoRothEA confidence D]; A6HB98, Arnt, Nfe2l2, Nme2, Pax8, Pou4f2, Relb [ReMap, DoRothEA confidence D]